Organism: Grus americana. Proteins placed by automatic annotation (unreviewed entries).

Sub-pathway: dUMP from dCTP (dUTP route)
Step 2 of 2: dUTP diphosphatase (EC 3.6.1.23). Genes: Dut (GRUAME_R12708, A0A850TSR9)
  dUTP + H2O = dUMP + diphosphate + H(+) [RHEA:10248]

Pathway: dUMP biosynthesis (pyrimidine metabolism) in Grus americana.
